Protein lipoylation via exogenous pathway in Clostridium combesii

Class: Protein modification. Proteins placed by automatic annotation (unreviewed entries).

Sub-pathway: protein N(6)-(lipoyl)lysine from lipoate
Step 1 of 2: lipoate--protein ligase (EC 6.3.1.20). Genes: CS538_14045 (A0A2G7HDS5), CS538_07575 (A0A2G7HIS1), CS538_07590 (A0A2G7HIT7)
  L-lysyl-[lipoyl-carrier protein] + (R)-lipoate + ATP = N(6)-[(R)-lipoyl]-L-lysyl-[lipoyl-carrier protein] + AMP + diphosphate + H(+) [RHEA:49288]
